Organism: Trifolium pratense
Source: MapMan bin assignment (PLAZA 5.0)

Genes assigned to this bin (1):
- TPR.G23518

MapMan bin: RNA biosynthesis > RNA polymerase I-dependent transcription > CCG-interacting transcriptional regulator (CBP)
Identifier: 15.2.4
Parent bin: RNA biosynthesis > RNA polymerase I-dependent transcription
